MapMan bin: Solute transport > carrier-mediated transport > APC superfamily > AAAP family > proline transporter (ProT)
Species: Eragrostis curvula
Database: MapMan bin assignment (PLAZA 5.0)
Identifier: 24.2.3.4.3
Parent bin: Solute transport > carrier-mediated transport > APC superfamily > AAAP family

Genes assigned to this bin (4):
EJB05_13556, EJB05_13614, EJB05_14853, EJB05_18024
